bmpr1ba+bmpr2b
Organism: Danio rerio

Ligands in cell-cell communication lists:
- bmp2a: listed by CellChatDB; BMP signalling; secreted signaling; KEGG: mmu04350; PMID 26893264
- bmp2b: listed by CellChatDB; BMP signalling; secreted signaling; KEGG: mmu04350; PMID 26893264
- bmp4: listed by CellChatDB; BMP signalling; secreted signaling; KEGG: mmu04350; PMID 26893264
- bmp5: listed by CellChatDB; BMP signalling; secreted signaling; KEGG: mmu04350; PMID 26893264
- bmp6: listed by CellChatDB; BMP signalling; secreted signaling; KEGG: mmu04350; PMID 26893264
- bmp7a: listed by CellChatDB; BMP signalling; secreted signaling; KEGG: mmu04350; PMID 26893264
- bmp7b: listed by CellChatDB; BMP signalling; secreted signaling; KEGG: mmu04350; PMID 26893264
- gdf5: listed by CellChatDB; BMP signalling; secreted signaling; KEGG: mmu04350; PMID 26893264
- gdf7: listed by CellChatDB; BMP signalling; secreted signaling; KEGG: mmu04350; PMID 26893264